L-lysine biosynthesis via DAP pathway in Microbacterium caowuchunii

Class: Amino-acid biosynthesis. Proteins placed by automatic annotation (unreviewed entries).

Sub-pathway: (S)-tetrahydrodipicolinate from L-aspartate
Step 1 of 4: aspartate kinase (EC 2.7.2.4). Genes: F6B40_12860 (A0A5N0T8U6)
  L-aspartate + ATP = 4-phospho-L-aspartate + ADP [RHEA:23776]
Step 2 of 4: aspartate-semialdehyde dehydrogenase (EC 1.2.1.11). Genes: asd (F6B40_12855, A0A5N0T8B7)
  L-aspartate 4-semialdehyde + phosphate + NADP(+) = 4-phospho-L-aspartate + NADPH + H(+) [RHEA:24284]
Step 3 of 4: 4-hydroxy-tetrahydrodipicolinate synthase (EC 4.3.3.7). Genes: dapA (F6B40_14715, A0A5N0T683)
  L-aspartate 4-semialdehyde + pyruvate = (2S,4S)-4-hydroxy-2,3,4,5-tetrahydrodipicolinate + H2O + H(+) [RHEA:34171]

Sub-pathway: LL-2,6-diaminopimelate from (S)-tetrahydrodipicolinate (succinylase route)
Step 1 of 3: 2,3,4,5-tetrahydropyridine-2,6-dicarboxylate N-succinyltransferase (EC 2.3.1.117). Genes: dapD (F6B40_03490, A0A5N0TJQ2)
  (S)-2,3,4,5-tetrahydrodipicolinate + succinyl-CoA + H2O = (S)-2-succinylamino-6-oxoheptanedioate + CoA [RHEA:17325]

Sub-pathway: DL-2,6-diaminopimelate from LL-2,6-diaminopimelate
Step 1 of 1: diaminopimelate epimerase (EC 5.1.1.7). Genes: dapF (F6B40_14640, A0A5N0T4D4)
  (2S,6S)-2,6-diaminopimelate = meso-2,6-diaminopimelate [RHEA:15393]

Sub-pathway: L-lysine from DL-2,6-diaminopimelate
Step 1 of 1: diaminopimelate decarboxylase (EC 4.1.1.20). Genes: lysA (F6B40_15275, A0A5N0T537)
  meso-2,6-diaminopimelate + H(+) = L-lysine + CO2 [RHEA:15101]
